Cytoskeleton organisation > microtubular network > microtubule Tubulin heterodimer formation > Augmin gamma-Tubulin Ring Complex recruiting complex > component AUG2
Carica papaya, MapMan bin assignment (PLAZA 5.0)

Identifier: 20.1.2.2.2
Parent bin: Cytoskeleton organisation > microtubular network > microtubule Tubulin heterodimer formation > Augmin gamma-Tubulin Ring Complex recruiting complex

Genes assigned to this bin (1):
- Cpa.g.sc132.18
